A KEGG organism pathway
Organism: Methanobrevibacter arboriphilus (Prokaryotes > Archaea > Methanobacteriota > Methanobrevibacter)
The steps and any description are KEGG's general ones. This genome's genes are matched to them by orthology.
Only part of this genome's gene assignments is listed here.

Interactions and regulation (reference wiring, genes placed by orthology):
* iscS activates MarbSA_01800 [thiI]/MarbSA_09180 [thiI].

Genes:
* MarbSA_01800: tRNA 4-thiouridine(8) synthase ThiI [K03151; EC 2.8.1.4]
* MarbSA_09180: tRNA 4-thiouridine(8) synthase ThiI [K03151; EC 2.8.1.4]
* MarbSA_00790: molybdenum cofactor biosynthesis protein MoaE [K03635; EC 2.8.1.12]
* MarbSA_19030: cyclic pyranopterin monophosphate synthase MoaC [K03637; EC 4.6.1.17]
* MarbSA_07450: molybdenum cofactor biosynthesis protein [K03638; EC 2.7.7.75]
* MarbSA_13590: GTP 3',8-cyclase MoaA [K03639; EC 4.1.99.22]
* iscS (MarbSA_01490): cysteine desulfurase IscS [K04487; EC 2.8.1.7]

This pathway is Sulfur relay system - Methanobrevibacter arboriphilus.
KEGG pathway maro04122
Class: Genetic Information Processing > Folding, sorting and degradation

Ubiquitin and ubiquitin-like proteins (Ubls) are signalling messengers that control many cellular functions, such as cell proliferation, apoptosis, and DNA repair. It is suggested that Ub-protein modification evolved from prokaryotic sulfurtransfer systems. Molybdenum cofactor (Moco) and thiamin are sulfur-containing cofactors whose biosynthesis includes a key sulfur transfer step that uses unique sulfur carrier proteins, MoaD and ThiS. Ubiquitin, MoaD, and ThiS are all structurally related proteins whose C-termini are activated through adenylation by homologous E1-like enzymes. s2T biosynthesis may share similar chemistry with Moco and thiamin synthesis. In Saccharomyces cerevisiae, Urm1 and Uba4 function as part of a ubl protein conjugation system, though they have sequence homology to bacterial sulfur-transfer enzymes and the ability to function in sulfur transfer.
